Organism: Cenarchaeum symbiosum A, genome GCA_000200715.1 (Nitrososphaerota); 10 of 15 orthologous groups of one pathway present.

- NuoB, NADH:ubiquinone oxidoreductase 20 kD subunit (chain B) or related Fe-S oxidoreductase (COG0377; EC 7.1.1.2): CENSYa_1665 (ABK78283.1, 160 aa)
- NuoD, NADH:ubiquinone oxidoreductase 49 kD subunit (chain D) (COG0649; EC 7.1.1.2): CENSYa_1667 (ABK78285.1, 379 aa)
- NuoK, NADH:ubiquinone oxidoreductase subunit 11 or 4L (chain K) (COG0713; EC 7.1.1.2): CENSYa_1671 (ABK78289.1, 91 aa)
- NuoA, NADH:ubiquinone oxidoreductase subunit 3 (chain A) (COG0838; EC 7.1.1.2): CENSYa_1664 (ABK78282.1, 123 aa)
- NuoJ, NADH:ubiquinone oxidoreductase subunit 6 (chain J) (COG0839; EC 7.1.1.2): CENSYa_1670 (ABK78288.1, 159 aa)
- NuoC, NADH:ubiquinone oxidoreductase 27 kD subunit (chain C) (COG0852; EC 7.1.1.2): CENSYa_1666 (ABK78284.1, 270 aa)
- NuoH, NADH:ubiquinone oxidoreductase subunit 1 (chain H) (COG1005; EC 7.1.1.2): CENSYa_1668 (ABK78286.1, 432 aa)
- NuoN, NADH:ubiquinone oxidoreductase subunit 2 (chain N) (COG1007; EC 7.1.1.2): CENSYa_1674 (ABK78292.1, 495 aa)
- NuoL, Membrane H+-translocase/NADH:ubiquinone oxidoreductase subunit 5 (chain L)/Multisubunit Na+/H+ antiporter, MnhA subunit (COG1009; EC 7.1.1.2): CENSYa_1673 (ABK78291.1, 691 aa)
- NuoI, Formate hydrogenlyase subunit 6/NADH:ubiquinone oxidoreductase 23 kD subunit (chain I) (COG1143; EC 7.1.1.2): CENSYa_0289 (ABK76928.1, 99 aa), CENSYa_1647 (ABK78265.1, 100 aa), CENSYa_1669 (ABK78287.1, 166 aa)
Not found in this genome: NuoM (COG1008), NuoG (COG1034), NuoF (COG1894), NuoE (COG1905), NDUFA12 (COG3761)

Pathway or system: NADH dehydrogenase.
